# RNA polymerase - Anopheles funestus (African malaria mosquito)
KEGG pathway afun03020
Organism: Anopheles funestus (African malaria mosquito) (Eukaryotes > Animals > Insects > Diptera)
The steps and any description are KEGG's general ones. This genome's genes are matched to them by orthology.
Class: Genetic Information Processing > Transcription

[Genes]
- RpII140 (125764925): DNA-directed RNA polymerase II subunit RPB2 [K03010; EC 2.7.7.6]
- RpII215 (125763841): DNA-directed RNA polymerase II subunit RPB1 [K03006; EC 2.7.7.6]
- RpII33 (125768093): DNA-directed RNA polymerase II subunit RPB3 [K03011]
- Rpb11 (125764007): DNA-directed RNA polymerase II subunit RPB11 [K03008]
- Polr2D (125761544): DNA-directed RNA polymerase II subunit Rpb4 [K03012]
- Rpb7 (125765481): DNA-directed RNA polymerase II subunit RPB7 [K03015]
- RpII15 (125764570): DNA-directed RNA polymerase II subunit RPB9 [K03017]
- RpIII128 (125762147): DNA-directed RNA polymerase III subunit RPC2 [K03021; EC 2.7.7.6]
- Polr3A (125769889): DNA-directed RNA polymerase III subunit RPC1 isoform X1 [K03018; EC 2.7.7.6]
- l(2)37Cg (125766069): probable DNA-directed RNA polymerases I and III subunit RPAC2 [K03020]
- Polr1C (125766352): DNA-directed RNA polymerases I and III subunit RPAC1 [K03027]
- Polr3C (125765043): DNA-directed RNA polymerase III subunit RPC3 [K03023]
- RpIIIC53 (125763706): DNA-directed RNA polymerase III subunit RPC4 [K03026]
- Polr3E (125770673): DNA-directed RNA polymerase III subunit RPC5 [K14721]
- Polr3F (125770833): probable DNA-directed RNA polymerase III subunit RPC6 [K03025]
- Polr3G (125771831): DNA-directed RNA polymerase III subunit RPC7-like [K03024]
- Polr3H (125770263): DNA-directed RNA polymerase III subunit RPC8 [K03022]
- Polr3K (125768148): DNA-directed RNA polymerase III subunit RPC10 [K03019]
- RpI135 (125763372): DNA-directed RNA polymerase I subunit RPA2 [K03002; EC 2.7.7.6]
- RpI1 (125768335): DNA-directed RNA polymerase I subunit RPA1 [K02999; EC 2.7.7.6]
- RpI12 (125762995): DNA-directed RNA polymerase I subunit RPA12 [K03000]
- Polr1F (125768403): probable DNA-directed RNA polymerase I subunit RPA43 [K03004]
- Rpb5 (125761649): DNA-directed RNA polymerases I, II, and III subunit RPABC1 [K03013]
- RpII18 (125771496): DNA-directed RNA polymerases I, II, and III subunit RPABC2 [K03014]
- Rpb8 (125771839): DNA-directed RNA polymerases I, II, and III subunit RPABC3 [K03016]
- Rpb12 (125767513): DNA-directed RNA polymerases I, II, and III subunit RPABC4 [K03009]
- Rpb10 (125769440): DNA-directed RNA polymerases I, II, and III subunit RPABC5 [K03007]
